Organism: Zea mays
Source: MapMan bin assignment (MapMan store resource 537)

Genes assigned to this bin (2):
- LOC100282522 (NADH-ubiquinone oxidoreductase 23 kDa subunit)
- LOC100283266 (uncharacterized LOC100283266)

MapMan bin: Cellular respiration > oxidative phosphorylation > NADH dehydrogenase complex > module Q (electron output) > component NQO9/TYKY
Identifier: 2.4.1.2.4
Parent bin: Cellular respiration > oxidative phosphorylation > NADH dehydrogenase complex > module Q (electron output)
